Phosphatidylethanolamine biosynthesis in Allobosea psychrotolerans

Class: Phospholipid metabolism. Proteins placed by automatic annotation (unreviewed entries).

Sub-pathway: phosphatidylethanolamine from CDP-diacylglycerol
Step 2 of 2: phosphatidylserine decarboxylase (EC 4.1.1.65). Genes: psd (CYD53_1424, A0A2S4LRS1)
  a 1,2-diacyl-sn-glycero-3-phospho-L-serine + H(+) = a 1,2-diacyl-sn-glycero-3-phosphoethanolamine + CO2 [RHEA:20828]
